A KEGG organism pathway
Organism: Brucella melitensis bv. 1 16M (Prokaryotes > Bacteria > Alphaproteobacteria > Brucella)
Projected from a reference pathway through KEGG orthologs, so not all of it need apply to this organism.

[Reactions]
  4-Methylcatechol => 2-Hydroxy-5-methyl-cis,cis-muconic semialdehyde. 4-Methylcatechol + Oxygen <=> 2-Hydroxy-5-methyl-cis,cis-muconic semialdehyde (R05295, EC 1.13.11.2). Catalysed by catechol 2,3-dioxygenase: BMEI1118.
  2,3-Dihydroxytoluene => 2-Hydroxy-6-keto-2,4-heptadienoate. 2,3-Dihydroxytoluene + Oxygen <=> 2-Hydroxy-6-keto-2,4-heptadienoate (R04089, EC 1.13.11.2). Catalysed by catechol 2,3-dioxygenase: BMEI1118.

The pathway described above: Xylene degradation - Brucella melitensis bv. 1 16M
KEGG pathway bme00622
Class: Metabolism > Xenobiotics biodegradation and metabolism
